Fatty acid beta-oxidation in Aspergillus mulundensis

Class: Lipid metabolism. Proteins placed by automatic annotation (unreviewed entries).

Member: enoyl-CoA hydratase 2 (EC 4.2.1.119); (3R)-hydroxyacyl-CoA dehydrogenase (EC 1.1.1.n12). Genes: DSM5745_09066 (A0A3D8QZV5)
  a (3R)-3-hydroxyacyl-CoA = a (2E)-enoyl-CoA + H2O [RHEA:26526]
  a (3R)-3-hydroxyacyl-CoA + NAD(+) = a 3-oxoacyl-CoA + NADH + H(+) [RHEA:32711]
Other members. Genes: DSM5745_09237 (A0A3D8R0D7)
